Organism: Micromonospora parathelypteridis. Proteins placed by automatic annotation (unreviewed entries).

Other members. Genes: HNR20_000915 (A0A840VUZ2)

Pathway: hopanoid biosynthesis (secondary metabolite biosynthesis) in Micromonospora parathelypteridis.
